Organism: Pseudomonas multiresinivorans. Proteins placed by automatic annotation (unreviewed entries).

Sub-pathway: 3,4-dihydroxybenzoate from 3-dehydroquinate
Step 2 of 2: 3-dehydroshikimate dehydratase (EC 4.2.1.118). Genes: G4G71_15945 (A0A7Z3GQL6)
  3-dehydroshikimate = 3,4-dihydroxybenzoate + H2O [RHEA:24848]

Pathway: 3,4-dihydroxybenzoate biosynthesis (aromatic compound metabolism) in Pseudomonas multiresinivorans.
